Organism: Sinorhizobium saheli. Proteins placed by automatic annotation (unreviewed entries).

Member: L-rhamnose mutarotase (EC 5.1.3.32). Genes: rhaM (ATB98_19590, A0A178YCJ1)
  alpha-L-rhamnose = beta-L-rhamnose [RHEA:25584]

Pathway: L-rhamnose metabolism (carbohydrate metabolism) in Sinorhizobium saheli.
